# Carbohydrate metabolism > starch metabolism

Organism: Amborella trichopoda
Source: MapMan bin assignment (PLAZA 5.0)

Carbohydrate metabolism > starch metabolism > granule initiation (4):
ATR0037G055, ATR0665G247, ATR0800G069, ATR1126G054

Carbohydrate metabolism > starch metabolism > biosynthesis (19):
ATR0135G002, ATR0661G525, ATR0626G255, ATR0022G035, ATR0602G132, ATR0661G181, ATR0626G222, ATR0767G255, ATR0626G365, ATR0820G139, ATR0681G203, ATR0751G029, ATR0794G058, ATR0693G209, ATR0712G161, ATR0568G028, ATR0564G338, ATR0171G036, ATR0304G017

Carbohydrate metabolism > starch metabolism > degradation (25):
- ATR0064G030
- ATR0064G110
- ATR0329G025
- ATR0369G003
- ATR0564G344
- ATR0564G394
- ATR0618G433
- ATR0661G021
- ATR0661G410
- ATR0665G638
- ATR0680G407
- ATR0681G113
- ATR0684G064
- ATR0686G153
- ATR0706G226
- ATR0723G004
- ATR0723G058
- ATR0730G038
- ATR0730G102
- ATR0730G130
- ATR0767G073
- ATR0782G050
- ATR1120G063
- ATR1125G022
- ATR1152G017

Identifier: 3.2
Parent bin: Carbohydrate metabolism
Child terms with annotated genes: Carbohydrate metabolism > starch metabolism > granule initiation (4); Carbohydrate metabolism > starch metabolism > biosynthesis (19); Carbohydrate metabolism > starch metabolism > degradation (25)
